Lipoprotein biosynthesis (diacylglyceryl transfer) in Bacteroides oleiciplenus YIT 12058

Class: Protein modification. Proteins placed by automatic annotation (unreviewed entries).

Member: phosphatidylglycerol--prolipoprotein diacylglyceryl transferase (EC 2.5.1.145). Genes: lgt (HMPREF9447_02342, K9E1D9), lgt (HMPREF9447_02343, K9EP42)
  L-cysteinyl-[prolipoprotein] + a 1,2-diacyl-sn-glycero-3-phospho-(1'-sn-glycerol) = an S-1,2-diacyl-sn-glyceryl-L-cysteinyl-[prolipoprotein] + sn-glycerol 1-phosphate + H(+) [RHEA:56712]
